DIBOA-glucoside biosynthesis

Organism: Phyllostachys edulis
Source: MosobambooCyc enzyme list, placed on PMN pathways by enzyme name (computationally predicted pathway/genome database)

Reactions in order:
1. (1S,2R)-1-C-(indol-3-yl)glycerol 3-phosphate => indole + D-glyceraldehyde 3-phosphate (EC 4.1.2.8; RXN0-2381)
   enzyme: indoleglycerol phosphate aldolase, encoded by PH02Gene11848, PH02Gene11850, PH02Gene11851, PH02Gene11852, PH02Gene43352, PH02Gene10139, PH02Gene20304, PH02Gene06738, PH02Gene06739, PH02Gene23711, PH02Gene15732, PH02Gene39438, PH02Gene40366
2. indole + dioxygen + a reduced [NADPH-hemoprotein reductase] => indolin-2-one + an oxidized [NADPH-hemoprotein reductase] + H2O (EC 1.14.14.153; RXN-6681)
   enzyme: indole monooxygenase, encoded by PH02Gene38341, PH02Gene38343, PH02Gene34954, PH02Gene34955, PH02Gene16996, PH02Gene30037, PH02Gene30040, PH02Gene30041, PH02Gene30042, PH02Gene43576, PH02Gene50047, PH02Gene50049, PH02Gene48745, PH02Gene49975
3. indolin-2-one + dioxygen + a reduced [NADPH-hemoprotein reductase] => 3-hydroxyindolin-2-one + an oxidized [NADPH-hemoprotein reductase] + H2O (EC 1.14.14.157; RXN-6682)
   enzyme: indolin-2-one monooxygenase, encoded by PH02Gene30639, PH02Gene34078, PH02Gene04946, PH02Gene42695, PH02Gene10862, PH02Gene40851, PH02Gene28286
4. 3-hydroxyindolin-2-one + dioxygen + a reduced [NADPH-hemoprotein reductase] => HBOA + an oxidized [NADPH-hemoprotein reductase] + H2O (EC 1.14.14.109; RXN-6683)
   enzyme: 3-hydroxyindolin-2-one monooxygenase, encoded by PH02Gene45159, PH02Gene39418, PH02Gene40915, PH02Gene40916, PH02Gene25079, PH02Gene28417, PH02Gene41754, PH02Gene30039, PH02Gene50048, PH02Gene32086, PH02Gene41927, PH02Gene50821, PH02Gene48769, PH02Gene50230
5. HBOA + dioxygen + a reduced [NADPH-hemoprotein reductase] => DIBOA + an oxidized [NADPH-hemoprotein reductase] + H2O + H+ (EC 1.14.14.110; RXN-6684)
   no enzyme is linked to this step in the database
6. UDP-α-D-glucose + DIBOA => DIBOA-β-D-glucoside + UDP (EC 2.4.1.202; RXN-7021)
   enzyme: DIBOA 2-D-glucosyltransferase, encoded by PH02Gene41125, PH02Gene27290, PH02Gene11498, PH02Gene28831, PH02Gene17162, PH02Gene45043, PH02Gene06044, PH02Gene06046, PH02Gene06048, PH02Gene06049, PH02Gene37794, PH02Gene33047, PH02Gene33048, PH02Gene33049, PH02Gene33050, PH02Gene33051, PH02Gene33053, PH02Gene33055, PH02Gene45249, PH02Gene45629

Genes (68): PH02Gene11848, PH02Gene11850, PH02Gene11851, PH02Gene11852, PH02Gene43352, PH02Gene10139, PH02Gene20304, PH02Gene06738, PH02Gene06739, PH02Gene23711, PH02Gene15732, PH02Gene39438, PH02Gene40366, PH02Gene38341, PH02Gene38343, PH02Gene34954, PH02Gene34955, PH02Gene16996, PH02Gene30037, PH02Gene30040, PH02Gene30041, PH02Gene30042, PH02Gene43576, PH02Gene50047, PH02Gene50049, PH02Gene48745, PH02Gene49975, PH02Gene30639, PH02Gene34078, PH02Gene04946, PH02Gene42695, PH02Gene10862, PH02Gene40851, PH02Gene28286, PH02Gene45159, PH02Gene39418, PH02Gene40915, PH02Gene40916, PH02Gene25079, PH02Gene28417, PH02Gene41754, PH02Gene30039, PH02Gene50048, PH02Gene32086, PH02Gene41927, PH02Gene50821, PH02Gene48769, PH02Gene50230, PH02Gene41125, PH02Gene27290, PH02Gene11498, PH02Gene28831, PH02Gene17162, PH02Gene45043, PH02Gene06044, PH02Gene06046, PH02Gene06048, PH02Gene06049, PH02Gene37794, PH02Gene33047, PH02Gene33048, PH02Gene33049, PH02Gene33050, PH02Gene33051, PH02Gene33053, PH02Gene33055, PH02Gene45249, PH02Gene45629

Identifier: PWY-6949
Synonyms: DIBOA biosynthesis; DIBOA-Glc biosynthesis
Pathway class: Phytoalexin Biosynthesis
Linked pathways: DIMBOA-glucoside biosynthesis
Expected taxonomic range: Magnoliopsida
Expected taxonomic range: Magnoliopsida
References: PMID 11556781, 10385992, 12620350, 9235894, 18192444, 19577780, 10804466, 12239364

Summary (from the reference record of this pathway):
General Background Benzoxazinoids were identified in the early 1960s as secondary metabolites of the grasses (including the major agricultural crops maize (Zea mays), wheat (Triticum aestivum), and rye (Secale cereale)) that function as natural pesticides and exhibit allelopathic properties [PMID 10804466]. Benzoxazinoids are synthesized in two subfamilies of the Poaceae and sporadically in single species of the dicots [PMID 19577780]. They play an important role in defense against pests such as insects, pathogenic fungi and bacteria. The most common benzoxazinoids are DIBOA and DIMBOA. Since the aglycone benzoxazinoids are autotoxic, they are stored in glucosylated forms that have reduced chemical reactivity [PMID 10804466]. The glucosides are stored in the vacuoles [PMID 12239364]. This allows the plants to store the toxic compounds in anticipation of pathogen attacks, prompting the suggestion to name these compounds "phytoanticipins". About This Pathway The synthesis of benzoxazinoids starts with the cleavage of indole-3-glycerol phosphate (an intermediate in tryptophan biosynthesis) to form indole. Indole is a volatile compound and can be used, in conjunction with several terpenoids, to form cocktails of volatile products that are used in parasitic defense [PMID 11556781]. However, indole can be directed to the pathway described here, where is it converted into benzoxazinoids by a series of cytochrome P450-dependent monooxygenases. In successive reactions catalyzed by Bx2, Bx3, Bx4 and Bx5 four oxygen atoms are introduced into the indole moiety, producing DIBOA, whichis glucosylated by the enzymes Bx8 and Bx9, forming DIBOA-β-D-glucoside. DIBOA is the main benzoxazinoid in barley. Some plants, like maize, continue by modifying DIBOA-β-D-glucoside into DIMBOA-β-D-glucoside. This is described in pathway DIMBOA-glucoside biosynthesis.
